Asparagine Biosynthesis (SMP0644512)

Organism: Dialister succinatiphilus YIT 11850
Category: Metabolite Pathway / Metabolic
Propagated by homology from SMP0000833

Proteins:
Amidophosphoribosyltransferase; 23S rRNA (uracil-5-)-methyltransferase rumA; Aminotransferase

Genes in the diagram:
purF, HMPREF9453_02115, HMPREF9453_01376, HMPREF9453_00004, HMPREF9453_01798

Compounds and other labels in the diagram:
Adenosine monophosphate; Adenosine triphosphate; amidophosphoribosyltransferase; Ammonium; Hydrogen Ion; L-Asparagine; L-Aspartic acid; L-Glutamic acid; L-Glutamine; Oxalacetic acid; Oxoglutaric acid; Protein; Pyrophosphate; Water

Description:
Asparagine is an amino acid used in protein synthesis, specifically the biosynthesis of glycoproteins. In E.coli, L-asparagine can be synthesized from L-aspartic acid by either utilizing asparagine synthetase B with L-glutamine or ammonia. Both reactions are driven by ATP however the reaction with ammonia utilizes both asparagine synthetase B and aspartate-ammonia ligase.